Clade-specific metabolism > Brassicaceae > glucosinolate biosynthesis > methylthioalkylmalate isomerase heterodimer
Cenchrus purpureus, MapMan bin assignment (PLAZA 5.0)

Identifier: 30.1.1.3
Parent bin: Clade-specific metabolism > Brassicaceae > glucosinolate biosynthesis
Child terms with annotated genes: Clade-specific metabolism > Brassicaceae > glucosinolate biosynthesis > methylthioalkylmalate isomerase heterodimer > large subunit (4); Clade-specific metabolism > Brassicaceae > glucosinolate biosynthesis > methylthioalkylmalate isomerase heterodimer > small subunit (3)

Clade-specific metabolism > Brassicaceae > glucosinolate biosynthesis > methylthioalkylmalate isomerase heterodimer > large subunit (4):
GWHGAORA015109 GWHGAORA015110 GWHGAORA058142 GWHGAORA015090

Clade-specific metabolism > Brassicaceae > glucosinolate biosynthesis > methylthioalkylmalate isomerase heterodimer > small subunit (3):
- GWHGAORA060086
- GWHGAORA024692
- GWHGAORA060053
